A KEGG organism pathway
Organism: Glarea lozoyensis (Eukaryotes > Fungi > Ascomycetes > Leotiomycetes)
Genes are placed on KEGG's reference pathway by orthology. The organism may not use every step.

Reactions
* GM2 => GM3. GM2 + H2O <=> GM3 + N-Acetyl-D-galactosamine (R06004, EC 3.2.1.52). Catalysed by hexosaminidase: GLAREA_00729.

Other genes on the map
* GLAREA_11513: MFS general substrate transporter [K03372; EC 2.3.1.-]

This pathway is Glycosphingolipid biosynthesis - ganglio series - Glarea lozoyensis.
KEGG pathway glz00604
Class: Metabolism > Glycan biosynthesis and metabolism
